Cellular respiration > glycolysis > methylglyoxal degradation > D-lactate dehydrogenase
Fragaria vesca, MapMan bin assignment (PLAZA 5.0)

Identifier: 2.1.2.4
Parent bin: Cellular respiration > glycolysis > methylglyoxal degradation

Genes assigned to this bin (1):
- FvH4_6g21120
